Taurine and hypotaurine metabolism - Candidatus Hoaglandella endobia
KEGG pathway hed00430
Organism: Candidatus Hoaglandella endobia (Prokaryotes > Bacteria > Enterobacteria > Hoaglandella)
Genes are placed on KEGG's reference pathway by orthology. The organism may not use every step.
Class: Metabolism > Metabolism of other amino acids

Phosphate acetyltransferase-acetate kinase pathway, acetyl-CoA => acetate (module M00579, complete in this genome):
1) Acetyl-CoA <=> Acetyl phosphate. Acetyl-CoA + Orthophosphate <=> CoA + Acetyl phosphate (R00230, EC 2.3.1.8). Catalysed by phosphate acetyltransferase: pta (TPER_HE00269).
2) Acetyl phosphate <=> Acetate. ATP + Acetate <=> ADP + Acetyl phosphate (R00315, EC 2.7.2.1). Catalysed by acetate kinase: ackA (TPER_HE00270).

Modules complete in this genome:
* Phosphate acetyltransferase-acetate kinase pathway, acetyl-CoA => acetate (M00579)
